A KEGG organism pathway
Organism: Pseudomonas agarici (Prokaryotes > Bacteria > other Gammaproteobacteria > Pseudomonas)
Projected from a reference pathway through KEGG orthologs, so not all of it need apply to this organism.
Only part of this genome's gene assignments is listed here.

## Reactions
- 1,4-Dihydroxy-2-naphthoyl-CoA => 1,4-Dihydroxy-2-naphthoate. 1,4-Dihydroxy-2-naphthoyl-CoA + H2O <=> 1,4-Dihydroxy-2-naphthoate + CoA (R07262, EC 3.1.2.28). Catalysed by 1,4-dihydroxy-2-naphthoyl-CoA hydrolase: AWM79_17805.
- 4-Hydroxybenzoate + all-trans-Polyprenyl diphosphate => 4-Hydroxy-3-polyprenylbenzoate. all-trans-Polyprenyl diphosphate + 4-Hydroxybenzoate <=> 4-Hydroxy-3-polyprenylbenzoate + Diphosphate (R05000, EC 2.5.1.39). Catalysed by 4-hydroxybenzoate polyprenyltransferase: ubiA (AWM79_14090).
- 2-Methoxy-6-all-trans-polyprenyl-1,4-benzoquinol => 5-Methoxy-2-methyl-3-(all-trans-polyprenyl)benzene-1,4-diol. S-Adenosyl-L-methionine + 2-Methoxy-6-all-trans-polyprenyl-1,4-benzoquinol <=> S-Adenosyl-L-homocysteine + 5-Methoxy-2-methyl-3-(all-trans-polyprenyl)benzene-1,4-diol (R09737, EC 2.1.1.201). Catalysed by demethylmenaquinone methyltransferase / 2-methoxy-6-polyprenyl-1,4-benzoquinol methylase: ubiE (AWM79_17465).
- Demethylmenaquinol => Menaquinol. Demethylmenaquinol + S-Adenosyl-L-methionine <=> Menaquinol + S-Adenosyl-L-homocysteine (R09736, EC 2.1.1.163). Catalysed by demethylmenaquinone methyltransferase / 2-methoxy-6-polyprenyl-1,4-benzoquinol methylase: ubiE.
- 4-Hydroxybenzoyl-CoA => 4-Hydroxybenzoate. 4-Hydroxybenzoyl-CoA + H2O <=> 4-Hydroxybenzoate + CoA (R01301, EC 3.1.2.23). Catalysed by 4-hydroxybenzoyl-CoA thioesterase: AWM79_12030.
- 2-Polyprenyl-6-methoxy-1,4-benzoquinone + S-Adenosyl-L-methionine <=> 2-Polyprenyl-3-methyl-6-methoxy-1,4-benzoquinone + S-Adenosyl-L-homocysteine (R08774). Catalysed by demethylmenaquinone methyltransferase / 2-methoxy-6-polyprenyl-1,4-benzoquinol methylase: ubiE.

The pathway described above: Ubiquinone and other terpenoid-quinone biosynthesis - Pseudomonas agarici
KEGG pathway pagb00130
Class: Metabolism > Metabolism of cofactors and vitamins

## Modules complete in this genome
- Ubiquinone biosynthesis, prokaryotes, chorismate (+ polyprenyl-PP) => ubiquinol (M00117)
